L-histidine biosynthesis in Legionella shakespearei DSM 23087

Class: Amino-acid biosynthesis. Proteins placed by automatic annotation (unreviewed entries).

Sub-pathway: L-histidine from 5-phospho-alpha-D-ribose 1-diphosphate
Step 1 of 9: ATP phosphoribosyltransferase (EC 2.4.2.17). Genes: hisG (Lsha_1653, A0A0W0YT71)
  1-(5-phospho-beta-D-ribosyl)-ATP + diphosphate = 5-phospho-alpha-D-ribose 1-diphosphate + ATP [RHEA:18473]
Step 3 of 9: phosphoribosyl-AMP cyclohydrolase (EC 3.5.4.19); phosphoribosyl-ATP diphosphatase (EC 3.6.1.31). Genes: hisI (Lsha_1646, A0A0W0YSM8)
  1-(5-phospho-beta-D-ribosyl)-5'-AMP + H2O = 1-(5-phospho-beta-D-ribosyl)-5-[(5-phospho-beta-D-ribosylamino)methylideneamino]imidazole-4-carboxamide [RHEA:20049]
  1-(5-phospho-beta-D-ribosyl)-ATP + H2O = 1-(5-phospho-beta-D-ribosyl)-5'-AMP + diphosphate + H(+) [RHEA:22828]
Step 4 of 9: 1-(5-phosphoribosyl)-5-[(5-phosphoribosylamino)methylideneamino]imidazole-4-carboxamide isomerase (EC 5.3.1.16). Genes: hisA (Lsha_1648, A0A0W0YSR8)
  1-(5-phospho-beta-D-ribosyl)-5-[(5-phospho-beta-D-ribosylamino)methylideneamino]imidazole-4-carboxamide = 5-[(5-phospho-1-deoxy-D-ribulos-1-ylimino)methylamino]-1-(5-phospho-beta-D-ribosyl)imidazole-4-carboxamide [RHEA:15469]
Step 5 of 9: imidazole glycerol-phosphate synthase (EC 4.3.2.10). Genes: hisF (Lsha_1647, A0A0W0YSN3)
  5-[(5-phospho-1-deoxy-D-ribulos-1-ylimino)methylamino]-1-(5-phospho-beta-D-ribosyl)imidazole-4-carboxamide + L-glutamine = D-erythro-1-(imidazol-4-yl)glycerol 3-phosphate + 5-amino-1-(5-phospho-beta-D-ribosyl)imidazole-4-carboxamide + L-glutamate + H(+) [RHEA:24793]
Step 5 of 9: imidazole glycerol-phosphate synthase (EC 4.3.2.10); glutaminase (EC 3.5.1.2). Genes: hisH (Lsha_1649, A0A0W0YSL1)
  5-[(5-phospho-1-deoxy-D-ribulos-1-ylimino)methylamino]-1-(5-phospho-beta-D-ribosyl)imidazole-4-carboxamide + L-glutamine = D-erythro-1-(imidazol-4-yl)glycerol 3-phosphate + 5-amino-1-(5-phospho-beta-D-ribosyl)imidazole-4-carboxamide + L-glutamate + H(+) [RHEA:24793]
  L-glutamine + H2O = L-glutamate + NH4(+) [RHEA:15889]
Step 6 of 9: imidazoleglycerol-phosphate dehydratase (EC 4.2.1.19); histidinol-phosphatase (EC 3.1.3.15). Genes: hisB (Lsha_1650, A0A0W0YSN6)
  D-erythro-1-(imidazol-4-yl)glycerol 3-phosphate = 3-(imidazol-4-yl)-2-oxopropyl phosphate + H2O [RHEA:11040]
  L-histidinol phosphate + H2O = L-histidinol + phosphate [RHEA:14465]
Step 7 of 9: histidinol-phosphate transaminase (EC 2.6.1.9). Genes: hisC (Lsha_1651, A0A0W0YSN9), hisC (Lsha_0250, A0A0W0Z8N8)
  L-histidinol phosphate + 2-oxoglutarate = 3-(imidazol-4-yl)-2-oxopropyl phosphate + L-glutamate [RHEA:23744]
Step 9 of 9: histidinol dehydrogenase (EC 1.1.1.23). Genes: hisD (Lsha_1652, A0A0W0YTD3)
  L-histidinol + 2 NAD(+) + H2O = L-histidine + 2 NADH + 3 H(+) [RHEA:20641]
